Purine metabolism - Elusimicrobium minutum
KEGG pathway emi00230
Organism: Elusimicrobium minutum (Prokaryotes > Bacteria > Elusimicrobiota > Elusimicrobium)
The steps and any description are KEGG's general ones. This genome's genes are matched to them by orthology.
Class: Metabolism > Nucleotide metabolism

## Guanine ribonucleotide biosynthesis, IMP => GDP,GTP (module M00050, complete in this genome)
(1) IMP => Xanthosine 5'-phosphate. IMP + NAD+ + H2O <=> Xanthosine 5'-phosphate + NADH + H+ (R01130, EC 1.1.1.205). Catalysed by IMP dehydrogenase: Emin_0288.
(2) Xanthosine 5'-phosphate => GMP. ATP + Xanthosine 5'-phosphate + Ammonia <=> AMP + Diphosphate + GMP (R01230, EC 6.3.5.2). Catalysed by GMP synthase (glutamine-hydrolysing): Emin_0769. Alternatively: ATP + Xanthosine 5'-phosphate + L-Glutamine + H2O <=> AMP + Diphosphate + GMP + L-Glutamate (R01231, EC 6.3.5.2). Catalysed by GMP synthase (glutamine-hydrolysing): Emin_0769.
(3) GMP <=> GDP. ATP + GMP <=> ADP + GDP (R00332, EC 2.7.4.8). Catalysed by guanylate kinase: Emin_0837.
(4) GDP <=> GTP. ATP + GDP <=> ADP + GTP (R00330, EC 2.7.4.6). Catalysed by nucleoside-diphosphate kinase: Emin_1527.

## Adenine ribonucleotide biosynthesis, IMP => ADP,ATP (module M00049, complete in this genome)
(1) IMP => N6-(1,2-Dicarboxyethyl)-AMP. GTP + IMP + L-Aspartate <=> GDP + Orthophosphate + N6-(1,2-Dicarboxyethyl)-AMP (R01135, EC 6.3.4.4). Catalysed by adenylosuccinate synthase: Emin_1359.
(2) N6-(1,2-Dicarboxyethyl)-AMP => AMP. N6-(1,2-Dicarboxyethyl)-AMP <=> Fumarate + AMP (R01083, EC 4.3.2.2). Catalysed by adenylosuccinate lyase: Emin_1360.
(3) AMP <=> ADP. ATP + AMP <=> 2 ADP (R00127, EC 2.7.4.3). Catalysed by adenylate kinase: Emin_1398.
(4) ADP <=> ATP. ATP + NDP <=> ADP + Nucleoside triphosphate (R00331, EC 2.7.4.6). Catalysed by nucleoside-diphosphate kinase: Emin_1527.

## De novo purine biosynthesis, PRPP + glutamine => IMP (module M00048, partly present)
(1) 5-Phospho-alpha-D-ribose 1-diphosphate + L-Glutamine => 5-Phosphoribosylamine. 5-Phosphoribosylamine + Diphosphate + L-Glutamate <=> L-Glutamine + 5-Phospho-alpha-D-ribose 1-diphosphate + H2O (R01072, EC 2.4.2.14). Catalysed by amidophosphoribosyltransferase: Emin_0518, Emin_1035.
(2) 5-Phosphoribosylamine => 5'-Phosphoribosylglycinamide. ATP + 5-Phosphoribosylamine + Glycine <=> ADP + Orthophosphate + 5'-Phosphoribosylglycinamide (R04144, EC 6.3.4.13). Catalysed by phosphoribosylamine---glycine ligase: Emin_0519.
(3) 5'-Phosphoribosylglycinamide => 5'-Phosphoribosyl-N-formylglycinamide. 10-Formyltetrahydrofolate + 5'-Phosphoribosylglycinamide <=> Tetrahydrofolate + 5'-Phosphoribosyl-N-formylglycinamide (R04325, EC 2.1.2.2). Catalysed by phosphoribosylglycinamide formyltransferase 1: Emin_0522.
(4) 5'-Phosphoribosyl-N-formylglycinamide => 2-(Formamido)-N1-(5'-phosphoribosyl)acetamidine. ATP + 5'-Phosphoribosyl-N-formylglycinamide + L-Glutamine + H2O <=> ADP + Orthophosphate + 2-(Formamido)-N1-(5'-phosphoribosyl)acetamidine + L-Glutamate (R04463, EC 6.3.5.3). Catalysed by phosphoribosylformylglycinamidine synthase subunit PurQ / glutaminase: Emin_0517.
(5) 2-(Formamido)-N1-(5'-phosphoribosyl)acetamidine => Aminoimidazole ribotide. ATP + 2-(Formamido)-N1-(5'-phosphoribosyl)acetamidine <=> ADP + Orthophosphate + Aminoimidazole ribotide (R04208, EC 6.3.3.1). Catalysed by phosphoribosylformylglycinamidine cyclo-ligase: Emin_0521.
(6) Aminoimidazole ribotide => 5-Carboxyamino-1-(5-phospho-D-ribosyl)imidazole. Reaction R07404. No gene is listed for this step.
(7) 5-Carboxyamino-1-(5-phospho-D-ribosyl)imidazole <=> 1-(5-Phospho-D-ribosyl)-5-amino-4-imidazolecarboxylate (R07405, EC 5.4.99.18). Catalysed by 5-(carboxyamino)imidazole ribonucleotide mutase: Emin_0520.
(8) 1-(5-Phospho-D-ribosyl)-5-amino-4-imidazolecarboxylate <=> 1-(5'-Phosphoribosyl)-5-amino-4-(N-succinocarboxamide)-imidazole. ATP + 1-(5-Phospho-D-ribosyl)-5-amino-4-imidazolecarboxylate + L-Aspartate <=> ADP + Orthophosphate + 1-(5'-Phosphoribosyl)-5-amino-4-(N-succinocarboxamide)-imidazole (R04591, EC 6.3.2.6). Catalysed by phosphoribosylaminoimidazole-succinocarboxamide synthase: Emin_0220, Emin_0514.
(9) 1-(5'-Phosphoribosyl)-5-amino-4-(N-succinocarboxamide)-imidazole <=> 1-(5'-Phosphoribosyl)-5-amino-4-imidazolecarboxamide. 1-(5'-Phosphoribosyl)-5-amino-4-(N-succinocarboxamide)-imidazole <=> Fumarate + 1-(5'-Phosphoribosyl)-5-amino-4-imidazolecarboxamide (R04559, EC 4.3.2.2). Catalysed by adenylosuccinate lyase: Emin_1360.
(10) 1-(5'-Phosphoribosyl)-5-amino-4-imidazolecarboxamide => 1-(5'-Phosphoribosyl)-5-formamido-4-imidazolecarboxamide. 10-Formyltetrahydrofolate + 1-(5'-Phosphoribosyl)-5-amino-4-imidazolecarboxamide <=> Tetrahydrofolate + 1-(5'-Phosphoribosyl)-5-formamido-4-imidazolecarboxamide (R04560, EC 2.1.2.3). Catalysed by phosphoribosylaminoimidazolecarboxamide formyltransferase / IMP cyclohydrolase: Emin_0523.
(11) 1-(5'-Phosphoribosyl)-5-formamido-4-imidazolecarboxamide <=> IMP. IMP + H2O <=> 1-(5'-Phosphoribosyl)-5-formamido-4-imidazolecarboxamide (R01127, EC 3.5.4.10). Catalysed by phosphoribosylaminoimidazolecarboxamide formyltransferase / IMP cyclohydrolase: Emin_0523.

## Guanine ribonucleotide degradation, GMP => Urate (module M00959, partly present)
(1) GMP => Guanosine. Reaction R01227. No gene is listed for this step.
(2) Guanosine <=> Guanine. Guanosine + Orthophosphate <=> Guanine + alpha-D-Ribose 1-phosphate (R02147, EC 2.4.2.1). Catalysed by purine-nucleoside phosphorylase: Emin_0630; purine-nucleoside/S-methyl-5'-thioadenosine phosphorylase / adenosine deaminase: Emin_0279.
(3) Guanine => Xanthine. Guanine + H2O <=> Xanthine + Ammonia (R01676, EC 3.5.4.3). Catalysed by guanine deaminase: Emin_0107.
(4) Xanthine => Urate. Reaction R02103 or R02107. No gene is listed for this step.

## Further reactions
Adenosine => Inosine. Adenosine + H2O <=> Inosine + Ammonia (R01560, EC 3.5.4.4). Catalysed by adenosine deaminase: Emin_1162; purine-nucleoside/S-methyl-5'-thioadenosine phosphorylase / adenosine deaminase: Emin_0279.
Inosine <=> Hypoxanthine. Inosine + Orthophosphate <=> Hypoxanthine + alpha-D-Ribose 1-phosphate (R01863, EC 2.4.2.1). Catalysed by purine-nucleoside phosphorylase: Emin_0630; purine-nucleoside/S-methyl-5'-thioadenosine phosphorylase / adenosine deaminase: Emin_0279.
D-Ribose 5-phosphate => 5-Phospho-alpha-D-ribose 1-diphosphate. ATP + D-Ribose 5-phosphate <=> AMP + 5-Phospho-alpha-D-ribose 1-diphosphate (R01049, EC 2.7.6.1). Catalysed by ribose-phosphate pyrophosphokinase: Emin_1292.
1-(5'-Phosphoribosyl)-5-amino-4-imidazolecarboxamide <=> 5-Amino-4-imidazolecarboxyamide. 1-(5'-Phosphoribosyl)-5-amino-4-imidazolecarboxamide + Diphosphate <=> 5-Amino-4-imidazolecarboxyamide + 5-Phospho-alpha-D-ribose 1-diphosphate (R04378, EC 2.4.2.7). Catalysed by adenine phosphoribosyltransferase: Emin_0781.
Hypoxanthine => IMP. IMP + Diphosphate <=> Hypoxanthine + 5-Phospho-alpha-D-ribose 1-diphosphate (R01132, EC 2.4.2.8). Catalysed by hypoxanthine phosphoribosyltransferase: Emin_1323.
Adenine <=> Deoxyadenosine. Deoxyadenosine + Orthophosphate <=> Adenine + 2-Deoxy-D-ribose 1-phosphate (R02557, EC 2.4.2.1). Catalysed by purine-nucleoside phosphorylase: Emin_0630.
dAMP <=> dADP. ATP + dAMP <=> ADP + dADP (R01547, EC 2.7.4.3). Catalysed by adenylate kinase: Emin_1398.
dADP <=> dATP. ATP + dADP <=> ADP + dATP (R01137, EC 2.7.4.6). Catalysed by nucleoside-diphosphate kinase: Emin_1527.
Deoxyadenosine => Deoxyinosine. Deoxyadenosine + H2O <=> Deoxyinosine + Ammonia (R02556, EC 3.5.4.4). Catalysed by adenosine deaminase: Emin_1162.
Deoxyinosine <=> Hypoxanthine. Deoxyinosine + Orthophosphate <=> Hypoxanthine + 2-Deoxy-D-ribose 1-phosphate (R02748, EC 2.4.2.1). Catalysed by purine-nucleoside phosphorylase: Emin_0630.
AMP <=> Adenine. AMP + Diphosphate <=> Adenine + 5-Phospho-alpha-D-ribose 1-diphosphate (R00190, EC 2.4.2.7). Catalysed by adenine phosphoribosyltransferase: Emin_0781.
Adenosine <=> Adenine. Adenosine + Orthophosphate <=> Adenine + alpha-D-Ribose 1-phosphate (R01561, EC 2.4.2.1). Catalysed by purine-nucleoside phosphorylase: Emin_0630; purine-nucleoside/S-methyl-5'-thioadenosine phosphorylase / adenosine deaminase: Emin_0279.
Xanthine => Xanthosine 5'-phosphate. Xanthosine 5'-phosphate + Diphosphate <=> Xanthine + 5-Phospho-alpha-D-ribose 1-diphosphate (R02142, EC 2.4.2.8). Catalysed by hypoxanthine phosphoribosyltransferase: Emin_1323.
Xanthosine <=> Xanthine. Xanthosine + Orthophosphate <=> Xanthine + alpha-D-Ribose 1-phosphate (R02297, EC 2.4.2.1). Catalysed by purine-nucleoside phosphorylase: Emin_0630.
ATP => dATP. ATP + Formate <=> dATP + CO2 + H2O (R11634, EC 1.1.98.6). Catalysed by ribonucleoside-triphosphate reductase (formate): Emin_1054, Emin_1190.
GMP => IMP. IMP + Ammonia + NADP+ <=> GMP + NADPH + H+ (R01134, EC 1.7.1.7). Catalysed by GMP reductase: Emin_1029.
Guanine => GMP. GMP + Diphosphate <=> Guanine + 5-Phospho-alpha-D-ribose 1-diphosphate (R01229, EC 2.4.2.8). Catalysed by hypoxanthine phosphoribosyltransferase: Emin_1323.
dGDP <=> dGTP. ATP + dGDP <=> ADP + dGTP (R01857, EC 2.7.4.6). Catalysed by nucleoside-diphosphate kinase: Emin_1527.
dGTP => dGMP. dGTP + H2O <=> dGMP + Diphosphate (R01855, EC 3.6.1.-). Catalysed by XTP/dITP diphosphohydrolase: Emin_1305.
dGMP <=> dGDP. ATP + dGMP <=> ADP + dGDP (R02090, EC 2.7.4.8). Catalysed by guanylate kinase: Emin_0837.
N6-Succino-2-amino-2'-deoxyadenylate => dZMP. N6-Succino-2-amino-2'-deoxyadenylate <=> dZMP + Fumarate (R12851, EC 4.3.2.2). Catalysed by adenylosuccinate lyase: Emin_1360.
dZMP => dZDP. dZMP + ATP <=> dZDP + ADP (R12852, EC 2.7.4.8). Catalysed by guanylate kinase: Emin_0837.
dZDP => dZTP. dZDP + ATP <=> dZTP + ADP (R12853, EC 2.7.4.6). Catalysed by nucleoside-diphosphate kinase: Emin_1527.
Deoxyguanosine <=> Guanine. Deoxyguanosine + Orthophosphate <=> Guanine + 2-Deoxy-D-ribose 1-phosphate (R01969, EC 2.4.2.1). Catalysed by purine-nucleoside phosphorylase: Emin_0630.
dGTP => Deoxyguanosine. dGTP + H2O <=> Deoxyguanosine + Triphosphate (R01856, EC 3.1.5.1). Catalysed by dGTPase: Emin_0105.
GTP => Guanosine 3'-diphosphate 5'-triphosphate. ATP + GTP <=> AMP + Guanosine 3'-diphosphate 5'-triphosphate (R00429, EC 2.7.6.5). Catalysed by GTP diphosphokinase / guanosine-3',5'-bis(diphosphate) 3'-diphosphatase: Emin_1507.
Guanosine 3',5'-bis(diphosphate) <=> GDP. Guanosine 3',5'-bis(diphosphate) + H2O <=> GDP + Diphosphate (R00336, EC 3.1.7.2). Catalysed by GTP diphosphokinase / guanosine-3',5'-bis(diphosphate) 3'-diphosphatase: Emin_1507.
GTP => dGTP. GTP + Formate <=> dGTP + CO2 + H2O (R11633, EC 1.1.98.6). Catalysed by ribonucleoside-triphosphate reductase (formate): Emin_1054, Emin_1190.
IDP <=> ITP. ATP + IDP <=> ADP + ITP (R00722, EC 2.7.4.6). Catalysed by nucleoside-diphosphate kinase: Emin_1527.
ITP => IMP. ITP + H2O <=> IMP + Diphosphate (R00720, EC 3.6.1.66). Catalysed by XTP/dITP diphosphohydrolase: Emin_1305.
ADP-ribose => D-Ribose 5-phosphate. ADP-ribose + H2O <=> AMP + D-Ribose 5-phosphate (R01054, EC 3.6.1.13, 3.6.1.-). Catalysed by ADP-ribose diphosphatase: Emin_0213.
alpha-D-Ribose 1-phosphate <=> D-Ribose 5-phosphate (R01057, EC 5.4.2.2, 5.4.2.7). Catalysed by phosphoglucomutase: Emin_1269; phosphopentomutase: Emin_0280.
XTP => Xanthosine 5'-phosphate. XTP + H2O <=> Xanthosine 5'-phosphate + Diphosphate (R02720, EC 3.6.1.66). Catalysed by XTP/dITP diphosphohydrolase: Emin_1305.
dIDP <=> dITP. ATP + dIDP <=> ADP + dITP (R03530, EC 2.7.4.6). Catalysed by nucleoside-diphosphate kinase: Emin_1527.
dITP => 2'-Deoxyinosine 5'-phosphate. dITP + H2O <=> 2'-Deoxyinosine 5'-phosphate + Diphosphate (R03531, EC 3.6.1.66). Catalysed by XTP/dITP diphosphohydrolase: Emin_1305.

## Modules complete in this genome
Adenine ribonucleotide biosynthesis, IMP => ADP,ATP (M00049)
Guanine ribonucleotide biosynthesis, IMP => GDP,GTP (M00050)
PRPP biosynthesis, ribose-5P => PRPP (M00005)
